DTTP biosynthesis in Rhodotorula diobovata

Class: Pyrimidine metabolism. Proteins placed by automatic annotation (unreviewed entries).

Member: thymidylate synthase (EC 2.1.1.45). Genes: DMC30DRAFT_349646 (A0A5C5FZ00)
  dUMP + (6R)-5,10-methylene-5,6,7,8-tetrahydrofolate = 7,8-dihydrofolate + dTMP [RHEA:12104]
